Organism: Herbinix luporum SD1D, genome GCF_900070325.1 (Clostridia); 21 of 21 orthologous groups of one pathway present.

- RpsA, Ribosomal protein S1 (COG0539): SD1D_RS00145 (WP_058257050.1, 312 aa), SD1D_RS05470 (WP_058257998.1, 650 aa)
- RpsB, Ribosomal protein S2 (COG0052): SD1D_RS04355 (WP_058257791.1, 259 aa)
- RpsC, Ribosomal protein S3 (COG0092): SD1D_RS01595 (WP_058257300.1, 219 aa)
- RpsD, Ribosomal protein S4 or related protein (COG0522): SD1D_RS01705 (WP_058257321.1, 198 aa)
- RpsE, Ribosomal protein S5 (COG0098): SD1D_RS01650 (WP_058257311.1, 167 aa)
- RpsF, Ribosomal protein S6 (COG0360): SD1D_RS00635 (WP_058257136.1, 95 aa)
- RpsG, Ribosomal protein S7 (COG0049): SD1D_RS10980 (WP_058258948.1, 156 aa)
- RpsH, Ribosomal protein S8 (COG0096): SD1D_RS01635 (WP_058257308.1, 133 aa)
- RpsI, Ribosomal protein S9 (COG0103): SD1D_RS01750 (WP_058257329.1, 130 aa)
- RpsJ, Ribosomal protein S10 (COG0051): SD1D_RS01560 (WP_058257293.1, 105 aa)
- RpsK, Ribosomal protein S11 (COG0100): SD1D_RS01700 (WP_058257320.1, 133 aa)
- RpsL, Ribosomal protein S12 (COG0048): SD1D_RS10985 (WP_058258949.1, 140 aa)
- RpsM, Ribosomal protein S13 (COG0099): SD1D_RS01695 (WP_058257319.1, 122 aa)
- RpsN, Ribosomal protein S14 (COG0199): SD1D_RS01630 (WP_058257307.1, 61 aa)
- RpsO, Ribosomal protein S15P/S13E (COG0184): SD1D_RS04570 (WP_087758773.1, 88 aa)
- RpsP, Ribosomal protein S16 (COG0228): SD1D_RS05555 (WP_058258013.1, 80 aa)
- RpsQ, Ribosomal protein S17 (COG0186): SD1D_RS01610 (WP_058257303.1, 84 aa)
- RpsR, Ribosomal protein S18 (COG0238): SD1D_RS00645 (WP_058257138.1, 88 aa)
- RpsS, Ribosomal protein S19 (COG0185): SD1D_RS01585 (WP_058257298.1, 93 aa)
- RpsT, Ribosomal protein S20 (COG0268): SD1D_RS05115 (WP_058257931.1, 87 aa)
- RpsU, Ribosomal protein S21 (COG0828): SD1D_RS05235 (WP_058257952.1, 57 aa)

Pathway or system: Ribosome 30S subunit.
